Glycolysis in Streptomyces liangshanensis

Class: Carbohydrate degradation. Proteins placed by automatic annotation (unreviewed entries).

Sub-pathway: D-glyceraldehyde 3-phosphate and glycerone phosphate from D-glucose
Step 2 of 4: glucose-6-phosphate isomerase (EC 5.3.1.9). Genes: pgi (HA039_26365, A0A6G9H534)
  alpha-D-glucose 6-phosphate = beta-D-fructose 6-phosphate [RHEA:11816]
Step 3 of 4: 6-phosphofructokinase (EC 2.7.1.11). Genes: pfkA (HA039_10050, A0A6G9GWM9), pfkA (HA039_30240, A0A6G9H6Z4)
  beta-D-fructose 6-phosphate + ATP = beta-D-fructose 1,6-bisphosphate + ADP + H(+) [RHEA:16109]
Step 4 of 4: fructose-bisphosphate aldolase (EC 4.1.2.13). Genes: fbaA (HA039_15665, A0A6G9GZ62)
  beta-D-fructose 1,6-bisphosphate = D-glyceraldehyde 3-phosphate + dihydroxyacetone phosphate [RHEA:14729]

Sub-pathway: D-glyceraldehyde 3-phosphate from glycerone phosphate
Step 1 of 1: triose-phosphate isomerase (EC 5.3.1.1). Genes: tpiA (HA039_26345, A0A6G9H5F0)
  D-glyceraldehyde 3-phosphate = dihydroxyacetone phosphate [RHEA:18585]

Sub-pathway: pyruvate from D-glyceraldehyde 3-phosphate
Step 2 of 5: phosphoglycerate kinase (EC 2.7.2.3). Genes: pgk (HA039_26340, A0A6G9H4V1)
  (2R)-3-phosphoglycerate + ATP = (2R)-3-phospho-glyceroyl phosphate + ADP [RHEA:14801]
Step 3 of 5: phosphoglycerate mutase (2,3-diphosphoglycerate-dependent) (EC 5.4.2.11); phosphoglycerate mutase (2,3-diphosphoglycerate-independent) (EC 5.4.2.12). Genes: gpmA (HA039_18970, A0A6G9H0V8)
  (2R)-2-phosphoglycerate = (2R)-3-phosphoglycerate [RHEA:15901]
Step 4 of 5: phosphopyruvate hydratase (EC 4.2.1.11). Genes: eno (HA039_17555, A0A6G9H098), eno (HA039_21160, A0A6G9HA19)
  (2R)-2-phosphoglycerate = phosphoenolpyruvate + H2O [RHEA:10164]
Step 5 of 5: pyruvate kinase (EC 2.7.1.40). Genes: pyk (HA039_10065, A0A6G9GXJ1), pyk (HA039_26035, A0A6G9H4X4)
  pyruvate + ATP = phosphoenolpyruvate + ADP + H(+) [RHEA:18157]
